Clusters of the STRING functional association network
Organism: Solanum tuberosum

Mixed, incl. SGNH hydrolase-type esterase domain, and Beta-amylase activity: M1AQ06_SOLTU, M1AQF1_SOLTU, M1BBA9_SOLTU, M1C471_SOLTU, M1C779_SOLTU, M1CWB1_SOLTU
Pyridoxine metabolic process: M1A3Z1_SOLTU, M1A9Y2_SOLTU, M1AE51_SOLTU, M1CA87_SOLTU, M1CZB0_SOLTU
Thiamine metabolic process, and Vitamin transport: M0ZYC4_SOLTU, M1AG83_SOLTU, M1AT14_SOLTU, M1B7L1_SOLTU, THI1, M1BSR8_SOLTU, M1C722_SOLTU, M1CL96_SOLTU, M1CLJ3_SOLTU, M1CLV7_SOLTU, M1DEC6_SOLTU, M1DLQ4_SOLTU
Thiamine diphosphate metabolic process: M0ZYC4_SOLTU, THI1, M1C722_SOLTU, M1CLJ3_SOLTU, M1CLV7_SOLTU
Ascorbate and aldarate metabolism, and Xylanase inhibitor I-like: M0ZI78_SOLTU, M0ZJ55_SOLTU, M0ZJH1_SOLTU, M0ZJY9_SOLTU, M0ZKA2_SOLTU, M0ZL23_SOLTU, M0ZNB0_SOLTU, M0ZSA3_SOLTU, M0ZTX3_SOLTU, M0ZW52_SOLTU, M0ZW54_SOLTU, M0ZYQ9_SOLTU, M1A3M5_SOLTU, APX, M1A7I3_SOLTU, M1A807_SOLTU, GLDH, M1AFV7_SOLTU, M1AHX8_SOLTU, M1AHX9_SOLTU, M1AHY0_SOLTU, M1AHY2_SOLTU, M1AHY3_SOLTU, XEGIP3, M1AM36_SOLTU, M1AME9_SOLTU, M1B6Q8_SOLTU, M1B9M1_SOLTU, DHAR2, M1BC40_SOLTU, M1BD41_SOLTU, M1BH92_SOLTU, XEGIP10, M1BLS0_SOLTU, M1BQX1_SOLTU, M1C2R4_SOLTU, M1C4Y3_SOLTU, DHAR, M1C5P4_SOLTU, M1C7U8_SOLTU, M1CA13_SOLTU, M1CA14_SOLTU, M1CSD9_SOLTU, M1CTS7_SOLTU, M1CV37_SOLTU, M1CVI2_SOLTU, APX-2, APx, M1D1G1_SOLTU, M1D5I0_SOLTU, M1D5U8_SOLTU, M1D645_SOLTU, M1D6Q2_SOLTU, M1DN55_SOLTU, M1DT78_SOLTU, M1DWJ7_SOLTU
Mixed, incl. Xylanase inhibitor I-like, and Ascorbate oxidase homologue, first cupredoxin domain: M0ZJ55_SOLTU, M0ZJH1_SOLTU, M0ZKA2_SOLTU, M0ZL23_SOLTU, M1AHX8_SOLTU, M1AHX9_SOLTU, M1AHY0_SOLTU, M1AHY2_SOLTU, M1AHY3_SOLTU, XEGIP3, M1AM36_SOLTU, M1AME9_SOLTU, M1B6Q8_SOLTU, M1BD41_SOLTU, M1BH92_SOLTU, XEGIP10, M1BLS0_SOLTU, M1C4Y3_SOLTU, M1CA13_SOLTU, M1CA14_SOLTU, M1CSD9_SOLTU, M1CTS7_SOLTU, M1CV37_SOLTU, M1CVI2_SOLTU, M1D5I0_SOLTU, M1D6Q2_SOLTU, M1DN55_SOLTU, M1DT78_SOLTU, M1DWJ7_SOLTU
Mixed, incl. Xylanase inhibitor I-like, and Ascorbate oxidase homologue, first cupredoxin domain: M0ZJ55_SOLTU, M0ZJH1_SOLTU, M0ZKA2_SOLTU, M0ZL23_SOLTU, M1AHY0_SOLTU, M1AHY2_SOLTU, XEGIP3, M1AM36_SOLTU, M1B6Q8_SOLTU, M1BD41_SOLTU, M1BH92_SOLTU, XEGIP10, M1BLS0_SOLTU, M1C4Y3_SOLTU, M1CA13_SOLTU, M1CA14_SOLTU, M1CSD9_SOLTU, M1CTS7_SOLTU, M1CV37_SOLTU, M1CVI2_SOLTU, M1D5I0_SOLTU, M1DN55_SOLTU, M1DT78_SOLTU, M1DWJ7_SOLTU
Xylanase inhibitor I-like, and Ascorbate oxidase homologue, first cupredoxin domain: M0ZJ55_SOLTU, M0ZJH1_SOLTU, M0ZL23_SOLTU, M1AHY0_SOLTU, M1AHY2_SOLTU, XEGIP3, M1AM36_SOLTU, M1B6Q8_SOLTU, M1BD41_SOLTU, M1BLS0_SOLTU, M1C4Y3_SOLTU, M1CA13_SOLTU, M1CSD9_SOLTU, M1CTS7_SOLTU, M1CV37_SOLTU, M1CVI2_SOLTU, M1DN55_SOLTU, M1DWJ7_SOLTU
Xylanase inhibitor I-like, and Ascorbate oxidase homologue, first cupredoxin domain: M0ZJ55_SOLTU, M0ZJH1_SOLTU, M0ZL23_SOLTU, M1AHY0_SOLTU, M1AHY2_SOLTU, M1AM36_SOLTU, M1BD41_SOLTU, M1C4Y3_SOLTU, M1CSD9_SOLTU, M1CV37_SOLTU, M1DN55_SOLTU, M1DWJ7_SOLTU
Mixed, incl. Xylanase inhibitor I-like, and Ascorbate oxidase homologue, first cupredoxin domain: M0ZJ55_SOLTU, M1AM36_SOLTU, M1C4Y3_SOLTU, M1CSD9_SOLTU, M1DN55_SOLTU
Mixed, incl. Ascorbate oxidase homologue, second cupredoxin domain, and Xylanase inhibitor I-like: M0ZKA2_SOLTU, M1BH92_SOLTU, XEGIP10, M1CA14_SOLTU, M1D5I0_SOLTU
Ascorbate and aldarate metabolism: M0ZI78_SOLTU, M0ZJY9_SOLTU, M0ZNB0_SOLTU, M0ZSA3_SOLTU, M0ZTX3_SOLTU, M0ZW54_SOLTU, M0ZYQ9_SOLTU, M1A3M5_SOLTU, APX, M1A807_SOLTU, GLDH, M1AFV7_SOLTU, DHAR2, M1BC40_SOLTU, M1BQX1_SOLTU, M1C2R4_SOLTU, DHAR, M1C5P4_SOLTU, M1C7U8_SOLTU, APX-2, APx, M1D5U8_SOLTU, M1D645_SOLTU
Ascorbate and aldarate metabolism: M0ZI78_SOLTU, M0ZSA3_SOLTU, M0ZTX3_SOLTU, M1A3M5_SOLTU, APX, GLDH, M1AFV7_SOLTU, DHAR2, M1BC40_SOLTU, M1BQX1_SOLTU, DHAR, M1C5P4_SOLTU, M1C7U8_SOLTU, APX-2, APx, M1D5U8_SOLTU, M1D645_SOLTU
L-ascorbic acid metabolic process, and Monodehydroascorbate reductase (NADH) activity: M0ZI78_SOLTU, M0ZSA3_SOLTU, M0ZTX3_SOLTU, M1A3M5_SOLTU, APX, GLDH, M1AFV7_SOLTU, DHAR2, M1BQX1_SOLTU, DHAR, M1C5P4_SOLTU, M1D645_SOLTU
Ascorbate glutathione cycle, and Monodehydroascorbate reductase (NADH) activity: M0ZI78_SOLTU, M0ZSA3_SOLTU, APX, DHAR2, DHAR
Laccase, and Aminopeptidase P: M0ZNT9_SOLTU, M0ZZ75_SOLTU, M0ZZL1_SOLTU, M1AGZ9_SOLTU, M1AH62_SOLTU, M1AHJ4_SOLTU, M1AYH8_SOLTU, M1B968_SOLTU, M1BM90_SOLTU, M1BTD2_SOLTU, M1BTE5_SOLTU, M1BZ89_SOLTU, M1BZA0_SOLTU, M1C7N6_SOLTU, M1CAY5_SOLTU, M1CL08_SOLTU, M1CL09_SOLTU, M1CLA2_SOLTU, M1DQW5_SOLTU, M1DUC5_SOLTU
Laccase, and Aminopeptidase P: M0ZZ75_SOLTU, M0ZZL1_SOLTU, M1AGZ9_SOLTU, M1AH62_SOLTU, M1AHJ4_SOLTU, M1AYH8_SOLTU, M1B968_SOLTU, M1BM90_SOLTU, M1BTD2_SOLTU, M1BTE5_SOLTU, M1CAY5_SOLTU, M1CL08_SOLTU, M1CL09_SOLTU, M1DQW5_SOLTU, M1DUC5_SOLTU
Aminopeptidase P, and Laccase: M0ZZL1_SOLTU, M1AGZ9_SOLTU, M1AH62_SOLTU, M1AHJ4_SOLTU, M1AYH8_SOLTU, M1B968_SOLTU, M1BTE5_SOLTU, M1CAY5_SOLTU, M1DQW5_SOLTU, M1DUC5_SOLTU
Aminopeptidase P, and Laccase: M0ZZL1_SOLTU, M1AGZ9_SOLTU, M1AH62_SOLTU, M1CAY5_SOLTU, M1DQW5_SOLTU
Glutathione S-transferase, N-terminal, and Tyrosine catabolic process: M0ZJ25_SOLTU, M0ZPG9_SOLTU, M0ZQ14_SOLTU, M0ZQ18_SOLTU, M0ZQ24_SOLTU, M0ZZ91_SOLTU, M1A2V3_SOLTU, M1A8Y6_SOLTU, M1A8Y7_SOLTU, M1ACZ9_SOLTU, M1AD88_SOLTU, M1ANN8_SOLTU, M1ARK1_SOLTU, M1AT72_SOLTU, M1AT75_SOLTU, M1AU50_SOLTU, M1AV59_SOLTU, M1AV68_SOLTU, M1AXP0_SOLTU, M1AYT0_SOLTU, M1B0U7_SOLTU, M1B647_SOLTU, M1B668_SOLTU, M1B669_SOLTU, M1B670_SOLTU, M1B690_SOLTU, M1B8K1_SOLTU, M1BA75_SOLTU, M1BE36_SOLTU, M1BGV3_SOLTU, M1BK24_SOLTU, M1BLD8_SOLTU, M1BQ32_SOLTU, M1BRM9_SOLTU, M1BS35_SOLTU, M1BT37_SOLTU, M1BWS6_SOLTU, M1C389_SOLTU, M1C6A4_SOLTU, M1C7L0_SOLTU, M1C7Q4_SOLTU, M1CD78_SOLTU, M1CEC3_SOLTU, M1CN56_SOLTU, M1CN57_SOLTU, M1CNQ2_SOLTU, M1CT79_SOLTU, M1CVI5_SOLTU, M1D155_SOLTU, M1D2J1_SOLTU, M1D5W6_SOLTU, M1D8L1_SOLTU, M1D8N5_SOLTU, M1DDZ8_SOLTU, M1DPR5_SOLTU, M1DTI8_SOLTU, M1DUF5_SOLTU
Glutathione S-transferase, N-terminal, and Tyrosine catabolic process: M0ZJ25_SOLTU, M0ZPG9_SOLTU, M1A2V3_SOLTU, M1A8Y6_SOLTU, M1A8Y7_SOLTU, M1ACZ9_SOLTU, M1AD88_SOLTU, M1ANN8_SOLTU, M1ARK1_SOLTU, M1AV59_SOLTU, M1AV68_SOLTU, M1AXP0_SOLTU, M1AYT0_SOLTU, M1B0U7_SOLTU, M1B647_SOLTU, M1B668_SOLTU, M1B669_SOLTU, M1B670_SOLTU, M1B690_SOLTU, M1B8K1_SOLTU, M1BA75_SOLTU, M1BE36_SOLTU, M1BGV3_SOLTU, M1BK24_SOLTU, M1BLD8_SOLTU, M1BQ32_SOLTU, M1BRM9_SOLTU, M1BS35_SOLTU, M1BT37_SOLTU, M1C6A4_SOLTU, M1C7L0_SOLTU, M1C7Q4_SOLTU, M1CD78_SOLTU, M1CEC3_SOLTU, M1CN56_SOLTU, M1CN57_SOLTU, M1CNQ2_SOLTU, M1CT79_SOLTU, M1CVI5_SOLTU, M1D2J1_SOLTU, M1D5W6_SOLTU, M1D8L1_SOLTU, M1DDZ8_SOLTU, M1DTI8_SOLTU, M1DUF5_SOLTU
Mixed, incl. Glutathione transferase family, and Tyrosine catabolic process: M0ZPG9_SOLTU, M1A2V3_SOLTU, M1A8Y6_SOLTU, M1A8Y7_SOLTU, M1ACZ9_SOLTU, M1AD88_SOLTU, M1ANN8_SOLTU, M1ARK1_SOLTU, M1AV59_SOLTU, M1AV68_SOLTU, M1AXP0_SOLTU, M1AYT0_SOLTU, M1B0U7_SOLTU, M1B647_SOLTU, M1B668_SOLTU, M1B669_SOLTU, M1B670_SOLTU, M1B8K1_SOLTU, M1BA75_SOLTU, M1BE36_SOLTU, M1BGV3_SOLTU, M1BK24_SOLTU, M1BLD8_SOLTU, M1BQ32_SOLTU, M1BRM9_SOLTU, M1BS35_SOLTU, M1BT37_SOLTU, M1C6A4_SOLTU, M1C7L0_SOLTU, M1C7Q4_SOLTU, M1CEC3_SOLTU, M1CNQ2_SOLTU, M1CT79_SOLTU, M1CVI5_SOLTU, M1D2J1_SOLTU, M1D5W6_SOLTU, M1D8L1_SOLTU, M1DDZ8_SOLTU, M1DTI8_SOLTU, M1DUF5_SOLTU
Glutathione S-transferase, N-terminal, and Tyrosine catabolic process: M0ZPG9_SOLTU, M1A2V3_SOLTU, M1A8Y6_SOLTU, M1A8Y7_SOLTU, M1ACZ9_SOLTU, M1AD88_SOLTU, M1ANN8_SOLTU, M1ARK1_SOLTU, M1AV59_SOLTU, M1AV68_SOLTU, M1AXP0_SOLTU, M1AYT0_SOLTU, M1B0U7_SOLTU, M1B647_SOLTU, M1B8K1_SOLTU, M1BA75_SOLTU, M1BE36_SOLTU, M1BGV3_SOLTU, M1BK24_SOLTU, M1BLD8_SOLTU, M1BQ32_SOLTU, M1BRM9_SOLTU, M1BS35_SOLTU, M1BT37_SOLTU, M1C6A4_SOLTU, M1C7L0_SOLTU, M1C7Q4_SOLTU, M1CEC3_SOLTU, M1CNQ2_SOLTU, M1CT79_SOLTU, M1CVI5_SOLTU, M1D5W6_SOLTU, M1D8L1_SOLTU, M1DDZ8_SOLTU, M1DUF5_SOLTU
Mixed, incl. Phenylalanine and tyrosine metabolism, and Glutathione S-transferase, N-terminal domain: M1A2V3_SOLTU, M1A8Y6_SOLTU, M1A8Y7_SOLTU, M1ACZ9_SOLTU, M1AD88_SOLTU, M1ANN8_SOLTU, M1ARK1_SOLTU, M1AV59_SOLTU, M1AV68_SOLTU, M1AYT0_SOLTU, M1B0U7_SOLTU, M1B647_SOLTU, M1B8K1_SOLTU, M1BA75_SOLTU, M1BGV3_SOLTU, M1BK24_SOLTU, M1BLD8_SOLTU, M1BS35_SOLTU, M1BT37_SOLTU, M1C6A4_SOLTU, M1C7L0_SOLTU, M1C7Q4_SOLTU, M1CEC3_SOLTU, M1CT79_SOLTU, M1CVI5_SOLTU, M1D5W6_SOLTU, M1D8L1_SOLTU, M1DDZ8_SOLTU
Mixed, incl. Phenylalanine and tyrosine metabolism, and Protein glutathionylation: M1A2V3_SOLTU, M1A8Y6_SOLTU, M1A8Y7_SOLTU, M1ACZ9_SOLTU, M1AD88_SOLTU, M1ARK1_SOLTU, M1AYT0_SOLTU, M1B0U7_SOLTU, M1B647_SOLTU, M1B8K1_SOLTU, M1BA75_SOLTU, M1BGV3_SOLTU, M1BK24_SOLTU, M1BLD8_SOLTU, M1BT37_SOLTU, M1C6A4_SOLTU, M1C7L0_SOLTU, M1CEC3_SOLTU, M1CT79_SOLTU, M1D5W6_SOLTU, M1D8L1_SOLTU, M1DDZ8_SOLTU
Mixed, incl. Tyrosine catabolism, and Sigma factor activity: M1A2V3_SOLTU, M1A8Y6_SOLTU, M1A8Y7_SOLTU, M1AYT0_SOLTU, M1B0U7_SOLTU, M1B8K1_SOLTU, M1BGV3_SOLTU, M1BK24_SOLTU, M1BT37_SOLTU, M1C6A4_SOLTU, M1C7L0_SOLTU, M1CT79_SOLTU, M1D8L1_SOLTU, M1DDZ8_SOLTU
Tyrosine catabolism, and 4-hydroxyphenylpyruvate dioxygenase: M1A2V3_SOLTU, M1AYT0_SOLTU, M1B0U7_SOLTU, M1B8K1_SOLTU, M1BGV3_SOLTU, M1BK24_SOLTU, M1C6A4_SOLTU
Protein glutathionylation, and Glutathione binding: M1AD88_SOLTU, M1ARK1_SOLTU, M1B647_SOLTU, M1BA75_SOLTU, M1D5W6_SOLTU
Glutathione S-transferase Omega/GSH, and Pirin: M1ANN8_SOLTU, M1AV59_SOLTU, M1AV68_SOLTU, M1BS35_SOLTU, M1C7Q4_SOLTU, M1CVI5_SOLTU
Mixed, incl. Glutathione S-transferase, C-terminal domain, and Squamosa promoter-binding protein: M0ZQ14_SOLTU, M0ZQ18_SOLTU, M0ZQ24_SOLTU, M0ZZ91_SOLTU, M1AT72_SOLTU, M1AT75_SOLTU, M1AU50_SOLTU, M1BWS6_SOLTU, M1C389_SOLTU, M1D155_SOLTU, M1D8N5_SOLTU, M1DPR5_SOLTU
Mixed, incl. Squamosa promoter-binding protein, and Glutathione S-transferase, C-terminal domain: M0ZQ18_SOLTU, M0ZZ91_SOLTU, M1AU50_SOLTU, M1BWS6_SOLTU, M1C389_SOLTU, M1D8N5_SOLTU, M1DPR5_SOLTU
Mixed, incl. Positive regulation of transcription from RNA polymerase II promoter involved in unfolded protein response, and Short-chain dehydrogenase/reductase SDR: M0ZG24_SOLTU, M0ZG27_SOLTU, M0ZR27_SOLTU, M0ZWA6_SOLTU, M1A078_SOLTU, M1A6U8_SOLTU, M1AA67_SOLTU, M1AAQ5_SOLTU, M1AFC6_SOLTU, M1AQJ5_SOLTU, M1B123_SOLTU, M1B6Y9_SOLTU, M1BGY0_SOLTU, M1BM25_SOLTU, M1BM87_SOLTU, M1BPR9_SOLTU, M1BV56_SOLTU, M1C1R0_SOLTU, M1C2H9_SOLTU, M1CIF4_SOLTU, M1CK66_SOLTU, M1CRR2_SOLTU, M1CTT1_SOLTU, M1CX63_SOLTU, M1D0J4_SOLTU, M1D152_SOLTU, M1D2J6_SOLTU, M1D2N5_SOLTU, M1D711_SOLTU, M1D800_SOLTU, M1D8R4_SOLTU, M1DE75_SOLTU, M1DFW9_SOLTU, M1DJ40_SOLTU, M1DJI6_SOLTU, M1DNX5_SOLTU, M1DPS9_SOLTU, M1DQF7_SOLTU, M1DRD9_SOLTU, M1DRE4_SOLTU, M1DRW0_SOLTU, M1DSG0_SOLTU, M1DSP0_SOLTU, M1DTH4_SOLTU, M1DUF7_SOLTU, M1DUM1_SOLTU, M1DV21_SOLTU, M1DV59_SOLTU, M1DWQ6_SOLTU, M1DXC6_SOLTU, M1DYN5_SOLTU
Mixed, incl. Positive regulation of transcription from RNA polymerase II promoter involved in unfolded protein response, and Enoyl-(Acyl carrier protein) reductase: M0ZR27_SOLTU, M1A6U8_SOLTU, M1AA67_SOLTU, M1AAQ5_SOLTU, M1AFC6_SOLTU, M1AQJ5_SOLTU, M1B6Y9_SOLTU, M1BPR9_SOLTU, M1BV56_SOLTU, M1CIF4_SOLTU, M1CK66_SOLTU, M1CTT1_SOLTU, M1D2J6_SOLTU, M1D2N5_SOLTU, M1D711_SOLTU, M1D8R4_SOLTU, M1DE75_SOLTU, M1DFW9_SOLTU, M1DJ40_SOLTU, M1DJI6_SOLTU, M1DPS9_SOLTU, M1DQF7_SOLTU, M1DRD9_SOLTU, M1DRW0_SOLTU, M1DSG0_SOLTU, M1DSP0_SOLTU, M1DTH4_SOLTU, M1DUF7_SOLTU, M1DUM1_SOLTU, M1DV21_SOLTU, M1DV59_SOLTU, M1DWQ6_SOLTU, M1DXC6_SOLTU, M1DYN5_SOLTU
Mixed, incl. Positive regulation of transcription from RNA polymerase II promoter involved in unfolded protein response, and Enoyl-(Acyl carrier protein) reductase: M0ZR27_SOLTU, M1AA67_SOLTU, M1AAQ5_SOLTU, M1AFC6_SOLTU, M1AQJ5_SOLTU, M1B6Y9_SOLTU, M1BPR9_SOLTU, M1BV56_SOLTU, M1CIF4_SOLTU, M1CK66_SOLTU, M1CTT1_SOLTU, M1D2N5_SOLTU, M1D711_SOLTU, M1D8R4_SOLTU, M1DE75_SOLTU, M1DFW9_SOLTU, M1DJ40_SOLTU, M1DPS9_SOLTU, M1DQF7_SOLTU, M1DRW0_SOLTU, M1DSP0_SOLTU, M1DTH4_SOLTU, M1DUF7_SOLTU, M1DUM1_SOLTU, M1DV21_SOLTU, M1DV59_SOLTU, M1DXC6_SOLTU, M1DYN5_SOLTU
Mixed, incl. Positive regulation of transcription from RNA polymerase II promoter involved in unfolded protein response, and Mitogen-activated protein (MAP) kinase, conserved site: M0ZR27_SOLTU, M1AA67_SOLTU, M1AAQ5_SOLTU, M1AFC6_SOLTU, M1AQJ5_SOLTU, M1B6Y9_SOLTU, M1BPR9_SOLTU, M1BV56_SOLTU, M1CK66_SOLTU, M1CTT1_SOLTU, M1D711_SOLTU, M1D8R4_SOLTU, M1DE75_SOLTU, M1DFW9_SOLTU, M1DJ40_SOLTU, M1DQF7_SOLTU, M1DSP0_SOLTU, M1DTH4_SOLTU, M1DUF7_SOLTU, M1DUM1_SOLTU, M1DV21_SOLTU, M1DXC6_SOLTU
Positive regulation of transcription from RNA polymerase II promoter involved in unfolded protein response, and Mitogen-activated protein (MAP) kinase, conserved site: M0ZR27_SOLTU, M1AA67_SOLTU, M1AAQ5_SOLTU, M1B6Y9_SOLTU, M1BPR9_SOLTU, M1BV56_SOLTU, M1CTT1_SOLTU, M1DE75_SOLTU, M1DFW9_SOLTU, M1DJ40_SOLTU, M1DQF7_SOLTU, M1DTH4_SOLTU, M1DUF7_SOLTU, M1DUM1_SOLTU, M1DV21_SOLTU, M1DXC6_SOLTU
Mixed, incl. Positive regulation of transcription from RNA polymerase II promoter involved in unfolded protein response, and Mitogen-activated protein (MAP) kinase, conserved site: M0ZR27_SOLTU, M1AA67_SOLTU, M1AAQ5_SOLTU, M1B6Y9_SOLTU, M1BPR9_SOLTU, M1BV56_SOLTU, M1DE75_SOLTU, M1DFW9_SOLTU, M1DQF7_SOLTU, M1DUM1_SOLTU, M1DXC6_SOLTU
Mixed, incl. Mitogen-activated protein (MAP) kinase, conserved site, and Regulation of photomorphogenesis: M0ZR27_SOLTU, M1AA67_SOLTU, M1B6Y9_SOLTU, M1BPR9_SOLTU, M1BV56_SOLTU, M1DXC6_SOLTU
Mixed, incl. Monoterpenoid biosynthesis, and Cyclin-dependent kinase 11/PITSLRE, catalytic domain: M0ZG24_SOLTU, M0ZG27_SOLTU, M0ZWA6_SOLTU, M1A078_SOLTU, M1B123_SOLTU, M1BGY0_SOLTU, M1BM25_SOLTU, M1BM87_SOLTU, M1C1R0_SOLTU, M1C2H9_SOLTU, M1CRR2_SOLTU, M1CX63_SOLTU, M1D152_SOLTU, M1DNX5_SOLTU, M1DRE4_SOLTU
Mixed, incl. Cyclin-dependent kinase 11/PITSLRE, catalytic domain, and Cyclin/Cyclin-like subunit Ssn8: M0ZWA6_SOLTU, M1B123_SOLTU, M1BGY0_SOLTU, M1BM87_SOLTU, M1C1R0_SOLTU, M1CRR2_SOLTU, M1DNX5_SOLTU
